# Lipid metabolism > galactolipid and sulfolipid biosynthesis

Organism: Zea mays
Source: MapMan bin assignment (PLAZA 5.0)

Lipid metabolism > galactolipid and sulfolipid biosynthesis > phosphatidate phosphatase (2):
LOC100279857, LOC103652775

Lipid metabolism > galactolipid and sulfolipid biosynthesis > monogalactosyldiacylglycerol synthase (MGD) (3):
LOC100274282, LOC100281388, LOC100383973

Lipid metabolism > galactolipid and sulfolipid biosynthesis > digalactosyldiacylglycerol synthase (DGD) (7):
Zm00001eb202380, LOC100286172, LOC100277520, LOC103646485, LOC100383181, LOC100382823, Zm00001eb100730

Lipid metabolism > galactolipid and sulfolipid biosynthesis > galactolipid galactosyltransferase (SFR2) (1):
LOC732778

Lipid metabolism > galactolipid and sulfolipid biosynthesis > plastidial UDP-glucose pyrophosphorylase (1):
- LOC103635785 (UTP--glucose-1-phosphate uridylyltransferase 3 chloroplastic)

Lipid metabolism > galactolipid and sulfolipid biosynthesis > UDP-sulfoquinovose synthase (1):
LOC100282424

Lipid metabolism > galactolipid and sulfolipid biosynthesis > UDP-sulfoquinovose:DAG sulfoquinovosyltransferase (4):
- LOC100192061 (uncharacterized LOC100192061)
- LOC100277683 (uncharacterized LOC100277683)
- LOC100283642 (glycosyl transferase, group 1 family protein)
- LOC103634168 (sulfoquinovosyl transferase SQD2)

Identifier: 5.3
Parent bin: Lipid metabolism
Child terms with annotated genes: Lipid metabolism > galactolipid and sulfolipid biosynthesis > phosphatidate phosphatase (2); Lipid metabolism > galactolipid and sulfolipid biosynthesis > monogalactosyldiacylglycerol synthase (MGD) (3); Lipid metabolism > galactolipid and sulfolipid biosynthesis > digalactosyldiacylglycerol synthase (DGD) (7); Lipid metabolism > galactolipid and sulfolipid biosynthesis > galactolipid galactosyltransferase (SFR2) (1); Lipid metabolism > galactolipid and sulfolipid biosynthesis > plastidial UDP-glucose pyrophosphorylase (1); Lipid metabolism > galactolipid and sulfolipid biosynthesis > UDP-sulfoquinovose synthase (1); Lipid metabolism > galactolipid and sulfolipid biosynthesis > UDP-sulfoquinovose:DAG sulfoquinovosyltransferase (4)
